Pyridoxine 5'-phosphate biosynthesis in Streptomyces viridochromogenes DSM 40736

Class: Cofactor biosynthesis. Proteins placed by automatic annotation (unreviewed entries).

Sub-pathway: pyridoxine 5'-phosphate from D-erythrose 4-phosphate
Step 3 of 5: phosphoserine transaminase (EC 2.6.1.52). Genes: serC (SSQG_03490, D9XIN1)
  4-(phosphooxy)-L-threonine + 2-oxoglutarate = (R)-3-hydroxy-2-oxo-4-phosphooxybutanoate + L-glutamate [RHEA:16573]
  O-phospho-L-serine + 2-oxoglutarate = 3-phosphooxypyruvate + L-glutamate [RHEA:14329]
